Organism: Taeniopygia guttata. Proteins placed by automatic annotation (unreviewed entries).

Sub-pathway: myo-inositol from D-glucose 6-phosphate
Step 1 of 2: inositol-3-phosphate synthase (EC 5.5.1.4). Genes: ISYNA1 (A0A674GHK0)
  D-glucose 6-phosphate = 1D-myo-inositol 3-phosphate [RHEA:10716]
Step 2 of 2: inositol-phosphate phosphatase (EC 3.1.3.25); D-galactose 1-phosphate phosphatase (EC 3.1.3.94). Genes: IMPA1 (H0ZN52)
  a myo-inositol phosphate + H2O = myo-inositol + phosphate [RHEA:24056]
  adenosine 2'-phosphate + H2O = adenosine + phosphate [RHEA:37343]
  glycerol 2-phosphate + H2O = glycerol + phosphate [RHEA:13105]
  1D-myo-inositol 6-phosphate + H2O = myo-inositol + phosphate [RHEA:44160]
  1D-myo-inositol 2-phosphate + H2O = myo-inositol + phosphate [RHEA:44152]
  1D-myo-inositol 3-phosphate + H2O = myo-inositol + phosphate [RHEA:30739]
  1D-myo-inositol 5-phosphate + H2O = myo-inositol + phosphate [RHEA:44156]
  1D-myo-inositol 4-phosphate + H2O = myo-inositol + phosphate [RHEA:30735]
  1D-myo-inositol 1-phosphate + H2O = myo-inositol + phosphate [RHEA:27670]
  alpha-D-glucose 1-phosphate + H2O = D-glucose + phosphate [RHEA:19933]
  alpha-D-galactose 1-phosphate + H2O = D-galactose + phosphate [RHEA:29315]
  beta-D-fructose 1-phosphate + H2O = D-fructose + phosphate [RHEA:35603]
  D-glucose 6-phosphate + H2O = D-glucose + phosphate [RHEA:16689]
  scyllo-inositol 1-phosphate + H2O = scyllo-inositol + phosphate [RHEA:82131]

Not placed at a step:
Other members. Genes: IMPA2 (H0ZHB9)

Pathway: myo-inositol biosynthesis (polyol metabolism) in Taeniopygia guttata.
